Gluconeogenesis in Tenacibaculum maritimum NCIMB 2154

Class: Carbohydrate biosynthesis. Proteins placed by automatic annotation (unreviewed entries).

Member: glucose-6-phosphate isomerase (EC 5.3.1.9). Genes: pgi (MARIT_0192, A0A2H1E6L6)
  alpha-D-glucose 6-phosphate = beta-D-fructose 6-phosphate [RHEA:11816]
Member: triose-phosphate isomerase (EC 5.3.1.1). Genes: tpiA (MARIT_2484, A0A2H1ED22)
  D-glyceraldehyde 3-phosphate = dihydroxyacetone phosphate [RHEA:18585]
Member: phosphoenolpyruvate carboxykinase (ATP) (EC 4.1.1.49). Genes: pck (MARIT_0656, A0A2H1E821)
  oxaloacetate + ATP = phosphoenolpyruvate + ADP + CO2 [RHEA:18617]
Member: pyruvate carboxylase (EC 6.4.1.1). Genes: pycA (MARIT_1970, A0A2H1EBB0)
  hydrogencarbonate + pyruvate + ATP = oxaloacetate + ADP + phosphate + H(+) [RHEA:20844]
